16bestgem Heterosigma akashiwo: pyruvate fermentation to propanoate I
Organism: Heterosigma akashiwo
4 reactions and 22 genes.

reaction | equation | compartment | EC | gene rule | PMID
(S)-Malate hydro-lyase | (S)-malate <=> fumarate + H2O | cytosol | - | (H_akashiwo_Contig469_15_1 and H_akashiwo_Contig498_3_1 and H_akashiwo_Contig498_3_2) or (H_akashiwo_Contig606_12_1) or (H_akashiwo_Contig398_2_1 and H_akashiwo_Contig398_12_1) | -
FRD | a menaquinol + fumarate <=> a menaquinone + succinate | cytosol | - | (H_akashiwo_Contig1926_2_1) or (H_akashiwo_Contig948_3_1) or (H_akashiwo_Contig226_10_1 and H_akashiwo_Contig286_12_1) or (H_akashiwo_Contig13_39_1) or (H_akashiwo_Contig214_15_1 and H_akashiwo_Contig1191_1_1) or (H_akashiwo_Contig1191_1_1) | -
(S)-malate:NAD+ oxidoreductase | (S)-malate + NAD+ <=> oxaloacetate + NADH + H+ | cytosol | - | (H_akashiwo_Contig12_69_1) or (H_akashiwo_Contig51_35_1) | -
(R)-2-Methyl-3-oxopropanoyl-CoA CoA-carbonylmutase | (R)-methylmalonyl-CoA <=> succinyl-CoA | cytosol | - | (H_akashiwo_Contig44_4_3) or (H_akashiwo_Contig595_14_1 and H_akashiwo_Contig595_15_1) or (H_akashiwo_Contig2209_1_1) or (H_akashiwo_Contig182_27_1) or (H_akashiwo_Contig463_5_1 and H_akashiwo_Contig1149_4_1) | -